MMP8
Organism: Homo sapiens
Modification: phosphorylation
Evidence: text mining, prediction, high-throughput screens or automatic expansion of pathway diagrams; not curated as such by hand; the effect may be indirect
Protein name: Neutrophil collagenase

Proteins and sites reported downstream:
- CDK1: Tyr15 [REACH; PMID 33445784]